UDP-N-acetyl-alpha-D-glucosamine biosynthesis in Mycobacterium timonense

Class: Nucleotide-sugar biosynthesis. Proteins placed by automatic annotation (unreviewed entries).

Sub-pathway: UDP-N-acetyl-alpha-D-glucosamine from N-acetyl-alpha-D-glucosamine 1-phosphate
Step 1 of 1: UDP-N-acetylglucosamine diphosphorylase (EC 2.7.7.23); glucosamine-1-phosphate N-acetyltransferase (EC 2.3.1.157). Genes: glmU (MTIM_05500, A0A7I9Z151)
  N-acetyl-alpha-D-glucosamine 1-phosphate + UTP + H(+) = UDP-N-acetyl-alpha-D-glucosamine + diphosphate [RHEA:13509]
  alpha-D-glucosamine 1-phosphate + acetyl-CoA = N-acetyl-alpha-D-glucosamine 1-phosphate + CoA + H(+) [RHEA:13725]
